Organism: Floricoccus tropicus. Proteins placed by automatic annotation (unreviewed entries).

Sub-pathway: D-glyceraldehyde 3-phosphate and glycerone phosphate from D-glucose
Step 2 of 4: glucose-6-phosphate isomerase (EC 5.3.1.9). Genes: pgi (BG261_08415, A0A1E8GK08)
  alpha-D-glucose 6-phosphate = beta-D-fructose 6-phosphate [RHEA:11816]
Step 3 of 4: 6-phosphofructokinase (EC 2.7.1.11). Genes: pfkA (BG261_00645, A0A1E8GQB3)
  beta-D-fructose 6-phosphate + ATP = beta-D-fructose 1,6-bisphosphate + ADP + H(+) [RHEA:16109]

Sub-pathway: D-glyceraldehyde 3-phosphate from glycerone phosphate
Step 1 of 1: triose-phosphate isomerase (EC 5.3.1.1). Genes: tpiA (BG261_07950, A0A1E8GJS7)
  D-glyceraldehyde 3-phosphate = dihydroxyacetone phosphate [RHEA:18585]

Sub-pathway: pyruvate from D-glyceraldehyde 3-phosphate
Step 2 of 5: phosphoglycerate kinase (EC 2.7.2.3). Genes: pgk (BG261_08790, A0A1E8GLH6)
  (2R)-3-phosphoglycerate + ATP = (2R)-3-phospho-glyceroyl phosphate + ADP [RHEA:14801]
Step 3 of 5: phosphoglycerate mutase (2,3-diphosphoglycerate-dependent) (EC 5.4.2.11); phosphoglycerate mutase (2,3-diphosphoglycerate-independent) (EC 5.4.2.12). Genes: gpmA (BG261_03330, A0A1E8GQ67)
  (2R)-2-phosphoglycerate = (2R)-3-phosphoglycerate [RHEA:15901]
Step 4 of 5: phosphopyruvate hydratase (EC 4.2.1.11). Genes: eno (BG261_10730, A0A1E8GNB3)
  (2R)-2-phosphoglycerate = phosphoenolpyruvate + H2O [RHEA:10164]
Step 5 of 5: pyruvate kinase (EC 2.7.1.40). Genes: BG261_00640 (A0A1E8GQA1)
  pyruvate + ATP = phosphoenolpyruvate + ADP + H(+) [RHEA:18157]

Pathway: glycolysis (carbohydrate degradation) in Floricoccus tropicus.
